Myo-inositol degradation into D-glucuronate in Symbiodinium natans

Class: Polyol metabolism. Proteins placed by automatic annotation (unreviewed entries).

Sub-pathway: D-glucuronate from myo-inositol
Step 1 of 1: inositol oxygenase (EC 1.13.99.1). Genes: Miox (SNAT2548_LOCUS7466, A0A812JSC1), MIOX (SNAT2548_LOCUS10611, A0A812L744)
  myo-inositol + O2 = D-glucuronate + H2O + H(+) [RHEA:23696]
